AGORA2 Blautia luti ERR1203942: Terpenoid backbone biosynthesis
Organism: Blautia luti ERR1203942
14 reactions and 9 genes.

1. 1-deoxy-D-xylulose 5-phosphate synthase (DXPS), EC 4.1.3.37
   Glyceraldehyde 3-phosphate + H+ + Pyruvate -> CO2 + 1-deoxy-D-xylulose 5-phosphate  (cytosol)
   Genes: ERR1203942.contigs.RAST.CDS.3166
   MetaNetX MNXR55306

2. 1-deoxy-D-xylulose reductoisomerase, reversible (DXPRIr), EC 1.1.1.267
   1-deoxy-D-xylulose 5-phosphate + H+ + NADPH <-> 2-C-methyl-D-erythritol 4-phosphate + NADP+  (cytosol)
   Genes: ERR1203942.contigs.RAST.CDS.1026
   MetaNetX MNXR1818

3. 2-C-methyl-D-erythritol 4-phosphate cytidylyltransferase (MEPCT), EC 2.7.7.60
   2-C-methyl-D-erythritol 4-phosphate + CTP + H+ -> 4-(cytidine 5-diphospho)-2-C-methyl-D-erythritol + Diphosphate  (cytosol)
   Genes: ERR1203942.contigs.RAST.CDS.49
   MetaNetX MNXR69431

4. 4-(cytidine 5-diphospho)-2-C-methyl-D-erythritol kinase (CDPMEK), EC 2.7.1.148
   4-(cytidine 5-diphospho)-2-C-methyl-D-erythritol + ATP -> 2-phospho-4-(cytidine 5-diphospho)-2-C-methyl-D-erythritol + ADP + H+  (cytosol)
   Genes: ERR1203942.contigs.RAST.CDS.674
   MetaNetX MNXR1102

5. 2-C-methyl-D-erythritol 2,4-cyclodiphosphate synthase (MECDPS), EC 4.6.1.12
   2-phospho-4-(cytidine 5-diphospho)-2-C-methyl-D-erythritol -> 2-C-methyl-D-erythritol 2,4-cyclodiphosphate + CMP  (cytosol)
   Genes: ERR1203942.contigs.RAST.CDS.1560
   MetaNetX MNXR3474

6. 2C-methyl-D-erythritol 2,4 cyclodiphosphate dehydratase (MECDPDH2), EC 1.17.7.1
   2-C-methyl-D-erythritol 2,4-cyclodiphosphate + NADH -> 1-hydroxy-2-methyl-2-(E)-butenyl 4-diphosphate + H2O + NAD+  (cytosol)
   Genes: ERR1203942.contigs.RAST.CDS.256
   MetaNetX MNXR55700

7. 1-hydroxy-2-methyl-2-(E)-butenyl 4-diphosphate reductase (dmpp) (DMPPS), EC 1.17.1.2
   1-hydroxy-2-methyl-2-(E)-butenyl 4-diphosphate + H+ + NADH -> Dimethylallyl diphosphate + H2O + NAD+  (cytosol)
   Genes: ERR1203942.contigs.RAST.CDS.3485 or ERR1203942.contigs.RAST.CDS.3486
   MetaNetX MNXR68731

8. 4-hydroxy-3-methylbut-2-enyl diphosphate reductase (NADP), reversible (DMPPS2r), EC 1.17.1.2
   1-hydroxy-2-methyl-2-(E)-butenyl 4-diphosphate + H+ + NADPH <-> Dimethylallyl diphosphate + H2O + NADP+  (cytosol)
   Genes: ERR1203942.contigs.RAST.CDS.3485 or ERR1203942.contigs.RAST.CDS.3486
   MetaNetX MNXR71767

9. 1-hydroxy-2-methyl-2-(E)-butenyl 4-diphosphate reductase (ipdp) (IPDPS), EC 1.17.1.2
   1-hydroxy-2-methyl-2-(E)-butenyl 4-diphosphate + H+ + NADH -> H2O + Isopentenyl diphosphate + NAD+  (cytosol)
   Genes: ERR1203942.contigs.RAST.CDS.3485 or ERR1203942.contigs.RAST.CDS.3486
   MetaNetX MNXR55660

10. geranylgeranyltranstransferase (GGTT), EC 2.5.1.81
   2-trans,6-trans,10-trans-geranylgeranyl diphosphate(3-) + Isopentenyl diphosphate -> all-trans-Pentaprenyl diphosphate + Diphosphate  (cytosol)
   Genes: ERR1203942.contigs.RAST.CDS.2447
   MetaNetX MNXR71442

11. trans-pentaprenyltranstransferase (PPTT), EC 2.5.1.90
   Isopentenyl diphosphate + all-trans-Pentaprenyl diphosphate -> all-trans-Hexaprenyl diphosphate + Diphosphate  (cytosol)
   Genes: ERR1203942.contigs.RAST.CDS.2447
   MetaNetX MNXR74519

12. trans-hexaprenyltranstransferase (HEXTT), EC 2.5.1.30
   all-trans-Hexaprenyl diphosphate + Isopentenyl diphosphate -> all-trans-Heptaprenyl diphosphate + Diphosphate  (cytosol)
   Genes: ERR1203942.contigs.RAST.CDS.2447 and unknown gene
   MetaNetX MNXR69238

13. all-trans-Heptaprenyltransferase (HETT), EC 2.5.1.90
   all-trans-Heptaprenyl diphosphate + Isopentenyl diphosphate -> all-trans-Octaprenyl diphosphate + Diphosphate  (cytosol)
   MetaNetX MNXR74518

14. isopentenyl-diphosphateNAD(P)+ oxidoreductase (IPDPS2), EC 1.17.1.2
   1-hydroxy-2-methyl-2-(E)-butenyl 4-diphosphate + H+ + NADPH -> H2O + Isopentenyl diphosphate + NADP+  (cytosol)
   Genes: ERR1203942.contigs.RAST.CDS.3485 or ERR1203942.contigs.RAST.CDS.3486
   MetaNetX MNXR57060

Genes: ERR1203942.contigs.RAST.CDS.674, ERR1203942.contigs.RAST.CDS.3485, ERR1203942.contigs.RAST.CDS.3486, ERR1203942.contigs.RAST.CDS.1026, ERR1203942.contigs.RAST.CDS.3166, ERR1203942.contigs.RAST.CDS.2447, ERR1203942.contigs.RAST.CDS.256, ERR1203942.contigs.RAST.CDS.1560, ERR1203942.contigs.RAST.CDS.49